RNA polymerase - Microcella alkaliphila
KEGG pathway malk03020
Organism: Microcella alkaliphila (Prokaryotes > Bacteria > Actinomycetota > Microcella)
Projected from a reference pathway through KEGG orthologs, so not all of it need apply to this organism.
Class: Genetic Information Processing > Transcription

## Genes
- rpoB (MalAC0309_0467): DNA-directed RNA polymerase subunit beta [K03043; EC 2.7.7.6]
- rpoC (MalAC0309_0468): DNA-directed RNA polymerase subunit beta' [K03046; EC 2.7.7.6]
- rpoA2 (MalAC0309_0517): DNA-directed RNA polymerase subunit alpha [K03040; EC 2.7.7.6]
- MalAC0309_1416: DNA-directed RNA polymerase subunit omega [K03060; EC 2.7.7.6]
